Organism: Isoptericola jiangsuensis. Proteins placed by automatic annotation (unreviewed entries).

Sub-pathway: L-ectoine from L-aspartate 4-semialdehyde
Step 1 of 3: diaminobutyrate--2-oxoglutarate transaminase (EC 2.6.1.76). Genes: ATJ88_2851 (A0A2A9EZF6)
  L-2,4-diaminobutanoate + 2-oxoglutarate = L-aspartate 4-semialdehyde + L-glutamate [RHEA:11160]
Step 2 of 3: diaminobutyrate acetyltransferase (EC 2.3.1.178). Genes: ectA (ATJ88_2850, A0A2A9F0Q5)
  L-2,4-diaminobutanoate + acetyl-CoA = (2S)-4-acetamido-2-aminobutanoate + CoA + H(+) [RHEA:16901]
Step 3 of 3: ectoine synthase (EC 4.2.1.108). Genes: ectC (ATJ88_2852, A0A2A9EYJ6)
  (2S)-4-acetamido-2-aminobutanoate = L-ectoine + H2O [RHEA:17281]

Pathway: ectoine biosynthesis (amine and polyamine biosynthesis) in Isoptericola jiangsuensis.
